Organism: Salmonella enterica subsp. enterica serovar Typhimurium str. SL1344. Proteins placed by automatic annotation (unreviewed entries).

Sub-pathway: CoA from (R)-pantothenate
Step 1 of 5: pantothenate kinase (EC 2.7.1.33). Genes: coaA (SL1344_4083, A0A0H3NIL2)
  (R)-pantothenate + ATP = (R)-4'-phosphopantothenate + ADP + H(+) [RHEA:16373]
Step 3 of 5: phosphopantothenoylcysteine decarboxylase (EC 4.1.1.36); phosphopantothenate--cysteine ligase (CTP) (EC 6.3.2.5). Genes: dfp (SL1344_3696, A0A0H3NHG6)
  N-[(R)-4-phosphopantothenoyl]-L-cysteine + H(+) = (R)-4'-phosphopantetheine + CO2 [RHEA:16793]
  (R)-4'-phosphopantothenate + L-cysteine + CTP = N-[(R)-4-phosphopantothenoyl]-L-cysteine + CMP + diphosphate + H(+) [RHEA:19397]
Step 4 of 5: pantetheine-phosphate adenylyltransferase (EC 2.7.7.3). Genes: coaD (SL1344_3691, A0A0H3NHG2)
  (R)-4'-phosphopantetheine + ATP + H(+) = 3'-dephospho-CoA + diphosphate [RHEA:19801]
Step 5 of 5: dephospho-CoA kinase (EC 2.7.1.24). Genes: coaE (SL1344_0140, A0A0H3N7L4)
  3'-dephospho-CoA + ATP = ADP + CoA + H(+) [RHEA:18245]

Pathway: coenzyme A biosynthesis (cofactor biosynthesis) in Salmonella enterica subsp. enterica serovar Typhimurium str. SL1344.
